Sulfur metabolism - Paenibacillus donghaensis
KEGG pathway pdh00920
Organism: Paenibacillus donghaensis (Prokaryotes > Bacteria > Bacilli > Paenibacillus)
Derived from the reference map by orthology, which does not show that the pathway is active here.
Class: Metabolism > Energy metabolism

Assimilatory sulfate reduction, sulfate => H2S (module M00176, complete in this genome)
(1) Sulfate <=> Adenylyl sulfate. ATP + Sulfate <=> Diphosphate + Adenylyl sulfate (R00529, EC 2.7.7.4). Catalysed by sulfate adenylyltransferase: sat (B9T62_28445).
(2) Adenylyl sulfate => 3'-Phosphoadenylyl sulfate. ATP + Adenylyl sulfate <=> ADP + 3'-Phosphoadenylyl sulfate (R00509, EC 2.7.1.25). Catalysed by adenylylsulfate kinase: cysC (B9T62_00230).
(3) 3'-Phosphoadenylyl sulfate => Sulfite. Thioredoxin + 3'-Phosphoadenylyl sulfate <=> Thioredoxin disulfide + Sulfite + Adenosine 3',5'-bisphosphate (R02021, EC 1.8.4.8). Catalysed by phosphoadenosine phosphosulfate reductase: B9T62_28450.
(4) Sulfite <=> Hydrogen sulfide. Hydrogen sulfide + 3 NADP+ + 3 H2O <=> Sulfite + 3 NADPH + 3 H+ (R00858, EC 1.8.1.2). Catalysed by sulfite reductase (NADPH) flavoprotein alpha-component: B9T62_19575; sulfite reductase (NADPH) hemoprotein beta-component: B9T62_19570.

Cysteine biosynthesis, serine => cysteine (module M00021, complete in this genome)
(1) L-Serine => O-Acetyl-L-serine. L-Serine + Acetyl-CoA <=> O-Acetyl-L-serine + CoA (R00586, EC 2.3.1.30). Catalysed by serine O-acetyltransferase: cysE (B9T62_28780), B9T62_34660.
(2) O-Acetyl-L-serine + Hydrogen sulfide => L-Cysteine. O-Acetyl-L-serine + Hydrogen sulfide <=> L-Cysteine + Acetate (R00897, EC 2.5.1.47). Catalysed by cysteine synthase: cysK (B9T62_32450), cysK (B9T62_00730).

Further reactions
3'-Phosphoadenylyl sulfate => Adenylyl sulfate. 3'-Phosphoadenylyl sulfate + H2O <=> Adenylyl sulfate + Orthophosphate (R00508, EC 3.1.3.7). Catalysed by bifunctional oligoribonuclease and PAP phosphatase NrnA: B9T62_16365.
O-Succinyl-L-homoserine + Hydrogen sulfide => Succinate + L-Homocysteine. O-Succinyl-L-homoserine + Hydrogen sulfide <=> L-Homocysteine + Succinate (R01288, EC 2.5.1.48). Catalysed by cystathionine gamma-synthase: B9T62_04115.
Thiosulfate => Sulfite. Thiosulfate + Cyanide ion <=> Sulfite + Thiocyanate (R01931, EC 2.8.1.1). Catalysed by thiosulfate/3-mercaptopyruvate sulfurtransferase: B9T62_10940.
L-Homoserine => O-Succinyl-L-homoserine. Succinyl-CoA + L-Homoserine <=> CoA + O-Succinyl-L-homoserine (R01777, EC 2.3.1.46). Catalysed by homoserine O-acetyltransferase/O-succinyltransferase: B9T62_06780, B9T62_13155; homoserine O-succinyltransferase/O-acetyltransferase: B9T62_04110.
Alkanesulfonate => Sulfite. Alkanesulfonate + Reduced FMN + Oxygen <=> Aldehyde + FMN + Sulfite + H2O (R07210, EC 1.14.14.5). Catalysed by FMN reductase: ssuE (B9T62_34385).
Methanesulfonic acid => Sulfite. Methanesulfonic acid + Reduced FMN + Oxygen <=> FMN + Sulfite + H2O + Formaldehyde (R10206, EC 1.14.14.34, 1.14.14.5). Catalysed by FMN reductase: ssuE.

Other genes on the map
B9T62_34240: sulfate transporter subunit [K23163]
B9T62_01360: sulfate ABC transporter substrate-binding protein [K23163]
B9T62_01345: sulfate ABC transporter permease subunit CysT [K02046]
cysT (B9T62_34245): sulfate ABC transporter permease subunit CysT [K02046]
B9T62_01350: sulfate ABC transporter [K02047]
cysW (B9T62_34250): sulfate ABC transporter permease subunit CysW [K02047]
B9T62_01355: molybdenum ABC transporter ATP-binding protein [K02045; EC 7.3.2.3]
B9T62_27710: nitrate ABC transporter substrate-binding protein [K15553]
B9T62_27725: ABC transporter permease [K15554]
B9T62_27730: ABC transporter permease [K15554]
B9T62_27735: sulfonate ABC transporter ATP-binding protein [K15555; EC 7.6.2.14]

Modules complete in this genome
Cysteine biosynthesis, serine => cysteine (M00021)
Assimilatory sulfate reduction, sulfate => H2S (M00176)
